One subsystem of EMBL GEMs Ornithinibacillus halophilus IBRC M 10683, a genome-scale metabolic model of Ornithinibacillus halophilus IBRC M 10683: 10 reactions and 6 genes.
The model file names no subsystems; reactions are grouped by the subsystem or pathway that their identifiers have in BiGG, VMH, KEGG or MetaCyc, so a group may be only a fragment of its pathway.

- H2O + Two linked disacharide pentapeptide and tripeptide murein units (uncrosslinked, middle of chain) -> D-Alanine + Two linked disacharide tetrapeptide and tripeptide murein units (uncrosslinked, middle of chain) in the periplasm. Murein D,D-carboxypeptidase (murein5p3p) (periplasm) (EC 3.4.16.4), encoded by WP_072891936.1 or WP_084063236.1.
- 2 Undecaprenyl-diphospho-N-acetylmuramoyl-(N-acetylglucosamine)-L-ala-D-glu-meso-2,6-diaminopimeloyl-D-ala-D-ala [cytosol] -> 2 H+ [cytosol] + 2 Undecaprenyl diphosphate [cytosol] + Two linked disacharide pentapeptide murein units (uncrosslinked, middle of chain) [periplasm]. Murein polymerizing transglycosylase, encoded by WP_072886782.1 or WP_072891710.1.
- Two linked disacharide pentapeptide murein units (uncrosslinked, middle of chain) -> D-Alanine + Two disacharide linked murein units, pentapeptide crosslinked tetrapeptide (A2pm->D-ala) (middle of chain) in the periplasm. Murein crosslinking transpeptidase 1A:(A2pm->D-ala) (periplasm), encoded by WP_072887639.1 or WP_072888945.1.
- H2O + Two disacharide linked murein units, pentapeptide crosslinked tetrapeptide (A2pm->D-ala) (middle of chain) -> D-Alanine + Two disacharide linked murein units, tetrapeptide corsslinked tetrapeptide (A2pm->D-ala) (middle of chain) in the periplasm. Murein D,D-carboxypeptidase (murein5px4p) (periplasm) (EC 3.4.16.4), encoded by WP_072891936.1 or WP_084063236.1.
- Two linked disacharide pentapeptide murein units (uncrosslinked, middle of chain) -> D-Alanyl-D-alanine + Two disacharide linked murein units, pentapeptide corsslinked tripeptide (A2pm->A2pm) (middle of chain) in the periplasm. Murein crosslinking transpeptidase 1B:(A2pm->A2pm) (periplasm), encoded by WP_072887639.1.
- H2O + Two linked disacharide pentapeptide murein units (uncrosslinked, middle of chain) -> D-Alanine + Two linked disacharide pentapeptide and tetrapeptide murein units (uncrosslinked, middle of chain) in the periplasm. Murein D,D-carboxypeptidase (murein5p5p) (periplasm) (EC 3.4.16.4), encoded by WP_072891936.1 or WP_084063236.1.
- H2O + Two linked disacharide pentapeptide and tetrapeptide murein units (uncrosslinked, middle of chain) -> D-Alanine + Two linked disacharide tetrapeptide murein units (uncrosslinked, middle of chain) in the periplasm. Murein D,D-carboxypeptidase (murein5p4p) (periplasm) (EC 3.4.16.4), encoded by WP_072891936.1 or WP_084063236.1.
- Undecaprenyl-diphospho-N-acetylmuramoyl-(N-acetylglucosamine)-L-ala-D-glu-meso-2,6-diaminopimeloyl-D-ala-D-ala [cytosol] + Two linked disacharide pentapeptide murein units (uncrosslinked, middle of chain) [periplasm] -> H+ [cytosol] + Undecaprenyl diphosphate [cytosol] + Three linked disacharide pentapeptide murein units (uncrosslinked, middle of chain) [periplasm]. Murein polymerizing transglycosylase 2 (three linked units), no gene assigned.
- Three linked disacharide pentapeptide murein units (uncrosslinked, middle of chain) -> 2 D-Alanine + Three disacharide linked murein units (pentapeptide crosslinked tetrapeptide (A2pm->D-ala) tetrapeptide corsslinked tetrapeptide (A2pm->D-ala)) (middle of chain) in the periplasm. Murein crosslinking transpeptidase 1A:(A2pm->D-ala) (periplasm), encoded by WP_072887639.1 or WP_072888945.1.
- H2O + Three disacharide linked murein units (pentapeptide crosslinked tetrapeptide (A2pm->D-ala) tetrapeptide corsslinked tetrapeptide (A2pm->D-ala)) (middle of chain) -> D-Alanine + Three disacharide linked murein units (tetrapeptide crosslinked tetrapeptide (A2pm->D-ala) & tetrapeptide corsslinked tetrapeptide (A2pm->D-ala)) (middle of chain) in the periplasm. Murein D,D-carboxypeptidase (murein5px4px4p) (periplasm) (EC 3.4.16.4), encoded by WP_072891936.1 or WP_084063236.1.

Subsystem: Murein Biosynthesis